Selenocysteinyl-tRNA(Sec) biosynthesis in Pandoraea captiosa

Class: Aminoacyl-tRNA biosynthesis. Proteins placed by automatic annotation (unreviewed entries).

Sub-pathway: L-seryl-tRNA(Sec) from L-serine and tRNA(Sec)
Step 1 of 1: serine--tRNA ligase (EC 6.1.1.11). Genes: serS (PCA31118_03456, A0A5E5ADI6)
  tRNA(Sec) + L-serine + ATP = L-seryl-tRNA(Sec) + AMP + diphosphate + H(+) [RHEA:42580]
  tRNA(Ser) + L-serine + ATP = L-seryl-tRNA(Ser) + AMP + diphosphate + H(+) [RHEA:12292]

Sub-pathway: selenocysteinyl-tRNA(Sec) from L-seryl-tRNA(Sec) (bacterial route)
Step 1 of 1: L-seryl-tRNA(Sec) selenium transferase (EC 2.9.1.1). Genes: selA (PCA31118_04733, A0A5E5ANK9)
  L-seryl-tRNA(Sec) + selenophosphate + H(+) = L-selenocysteinyl-tRNA(Sec) + phosphate [RHEA:22728]
